L-proline biosynthesis in Parapedobacter indicus

Class: Amino-acid biosynthesis. Proteins placed by automatic annotation (unreviewed entries).

Sub-pathway: L-glutamate 5-semialdehyde from L-glutamate
Step 1 of 2: glutamate 5-kinase (EC 2.7.2.11). Genes: proB (SAMN05444682_101588, A0A1I3DQA6), proB (SAMN05444682_10412, A0A1I3IB36)
  L-glutamate + ATP = L-glutamyl 5-phosphate + ADP [RHEA:14877]
Step 2 of 2: glutamate-5-semialdehyde dehydrogenase (EC 1.2.1.41). Genes: proA (SAMN05444682_101589, A0A1I3DR24), proA (SAMN05444682_10352, A0A1I3GP78)
  L-glutamate 5-semialdehyde + phosphate + NADP(+) = L-glutamyl 5-phosphate + NADPH + H(+) [RHEA:19541]

Sub-pathway: L-proline from L-glutamate 5-semialdehyde
Step 1 of 1: pyrroline-5-carboxylate reductase (EC 1.5.1.2). Genes: proC (SAMN05444682_101587, A0A1I3DQQ6), proC (SAMN05444682_108161, A0A1I3PT87)
  L-proline + NAD(+) = (S)-1-pyrroline-5-carboxylate + NADH + 2 H(+) [RHEA:14105]
  L-proline + NADP(+) = (S)-1-pyrroline-5-carboxylate + NADPH + 2 H(+) [RHEA:14109]
Step 1 of 1: pyrroline-5-carboxylate reductase (EC 1.5.1.2). Genes: proC (SAMN05444682_10413, A0A1I3IAX6)
  L-proline + NADP(+) = (S)-1-pyrroline-5-carboxylate + NADPH + 2 H(+) [RHEA:14109]
  L-proline + NAD(+) = (S)-1-pyrroline-5-carboxylate + NADH + 2 H(+) [RHEA:14105]

Not placed at a step:
Other members. Genes: SAMN05444682_109242 (A0A1I3R4X5)
